Isopentenyl diphosphate biosynthesis via DXP pathway in Salisediminibacterium halotolerans

Class: Isoprenoid biosynthesis. Proteins placed by automatic annotation (unreviewed entries).

Sub-pathway: isopentenyl diphosphate from 1-deoxy-D-xylulose 5-phosphate
Step 1 of 6: 1-deoxy-D-xylulose-5-phosphate reductoisomerase (EC 1.1.1.267). Genes: dxr (SAMN05444126_102165, A0A1H9Q7K6)
  2-C-methyl-D-erythritol 4-phosphate + NADP(+) = 1-deoxy-D-xylulose 5-phosphate + NADPH + H(+) [RHEA:13717]
Step 2 of 6: 2-C-methyl-D-erythritol 4-phosphate cytidylyltransferase (EC 2.7.7.60). Genes: ispD (SAMN05444126_11580, A0A1H9URI1)
  2-C-methyl-D-erythritol 4-phosphate + CTP + H(+) = 4-CDP-2-C-methyl-D-erythritol + diphosphate [RHEA:13429]
Step 3 of 6: 4-(cytidine 5'-diphospho)-2-C-methyl-D-erythritol kinase (EC 2.7.1.148). Genes: ispE (SAMN05444126_12322, A0A1H9VRI3)
  4-CDP-2-C-methyl-D-erythritol + ATP = 4-CDP-2-C-methyl-D-erythritol 2-phosphate + ADP + H(+) [RHEA:18437]
Step 4 of 6: 2-C-methyl-D-erythritol 2,4-cyclodiphosphate synthase (EC 4.6.1.12). Genes: ispF (SAMN05444126_11579, A0A1H9URL2)
  4-CDP-2-C-methyl-D-erythritol 2-phosphate = 2-C-methyl-D-erythritol 2,4-cyclic diphosphate + CMP [RHEA:23864]
Step 5 of 6: (E)-4-hydroxy-3-methylbut-2-enyl-diphosphate synthase (flavodoxin) (EC 1.17.7.3). Genes: ispG (SAMN05444126_10699, A0A1H9SBE8)
  (2E)-4-hydroxy-3-methylbut-2-enyl diphosphate + oxidized [flavodoxin] + H2O + 2 H(+) = 2-C-methyl-D-erythritol 2,4-cyclic diphosphate + reduced [flavodoxin] [RHEA:43604]
Step 6 of 6: 4-hydroxy-3-methylbut-2-enyl diphosphate reductase (EC 1.17.7.4). Genes: ispH (SAMN05444126_10683, A0A1H9S7X9)
  dimethylallyl diphosphate + 2 oxidized [2Fe-2S]-[ferredoxin] + H2O = (2E)-4-hydroxy-3-methylbut-2-enyl diphosphate + 2 reduced [2Fe-2S]-[ferredoxin] + 2 H(+) [RHEA:24825]
  isopentenyl diphosphate + 2 oxidized [2Fe-2S]-[ferredoxin] + H2O = (2E)-4-hydroxy-3-methylbut-2-enyl diphosphate + 2 reduced [2Fe-2S]-[ferredoxin] + 2 H(+) [RHEA:24488]
